Menaquinone biosynthesis in Basfia succiniciproducens JF4016

Genome GCF_011455875.1 (Gammaproteobacteria); 9 of 12 orthologous groups present.

- MenF, Isochorismate synthase (COG1169; EC 5.4.4.2): A4G13_RS06645 (WP_090656780.1, 438 aa)
- MenD, 2-succinyl-5-enolpyruvyl-6-hydroxy-3-cyclohexene-1-carboxylate synthase (COG1165; EC 2.2.1.9): A4G13_RS06650 (WP_011200959.1, 568 aa)
- MenH, 2-succinyl-6-hydroxy-2,4-cyclohexadiene-1-carboxylate synthase (COG0596; EC 4.2.99.20): A4G13_RS02110 (WP_090653508.1, 258 aa), A4G13_RS02195 (WP_090653532.1, 247 aa), A4G13_RS06655 (WP_090656781.1, 251 aa), A4G13_RS07865 (WP_090656658.1, 313 aa)
- MenC, O-succinylbenzoate synthase (COG1441; EC 4.2.1.113): A4G13_RS06300 (WP_090656737.1, 331 aa)
- MenE/FadK, O-succinylbenzoic acid-CoA ligase (COG0318; EC 6.2.1.26): A4G13_RS02120 (WP_165898041.1, 464 aa), A4G13_RS04410 (WP_011200532.1, 562 aa)
- MenB, 1,4-dihydroxy-2-naphthoyl-CoA synthase (COG0447; EC 4.1.3.36): A4G13_RS06660 (WP_090656782.1, 285 aa)
- FadM, 1,4-dihydroxy-2-naphthoyl-CoA hydrolase (COG0824; EC 3.1.2.28): A4G13_RS01410 (WP_090654658.1, 133 aa)
- MenA, 1,4-dihydroxy-2-naphthoate polyprenyltransferase (COG1575; EC 2.5.1.74): A4G13_RS06415 (WP_090656266.1, 302 aa)
- MtnN, Futalosine hydrolase (COG0775; EC 3.2.2.26): A4G13_RS05160 (WP_090654812.1, 229 aa)
Not found in this genome: MqnA (COG1427), Add (COG1816), MqnD (COG2107)
